UMP biosynthesis via salvage pathway in Acinetobacter amyesii

Class: Pyrimidine metabolism. Proteins placed by automatic annotation (unreviewed entries).

Sub-pathway: UMP from uracil
Step 1 of 1: uracil phosphoribosyltransferase (EC 2.4.2.9). Genes: upp (B1202_13295, A0A1T1GS93)
  UMP + diphosphate = 5-phospho-alpha-D-ribose 1-diphosphate + uracil [RHEA:13017]
